Ribosome - Treponema pallidum subsp. pallidum Nichols
KEGG pathway tpw03010
Organism: Treponema pallidum subsp. pallidum Nichols (Prokaryotes > Bacteria > Spirochaetota > Treponema)
Genes are placed on KEGG's reference pathway by orthology. The organism may not use every step.
Only part of this genome's gene assignments is listed here.
Class: Genetic Information Processing > Translation

Genes:
rplA (TPANIC_0238): large subunit ribosomal protein L1 [K02863]
rplJ (TPANIC_0239): large subunit ribosomal protein L10 [K02864]
rplK (TPANIC_0237): large subunit ribosomal protein L11 [K02867]
rplN (TPANIC_0199): large subunit ribosomal protein L14 [K02874]
rplO (TPANIC_0207): large subunit ribosomal protein L15 [K02876]
rplP (TPANIC_0196): large subunit ribosomal protein L16 [K02878]
rplQ (TPANIC_0213): large subunit ribosomal protein L17 [K02879]
rplR (TPANIC_0205): large subunit ribosomal protein L18 [K02881]
rplB (TPANIC_0192): large subunit ribosomal protein L2 [K02886]
rplT (TPANIC_0848): large subunit ribosomal protein L20 [K02887]
rplU (TPANIC_0745): large subunit ribosomal protein L21 [K02888]
rplV (TPANIC_0194): large subunit ribosomal protein L22 [K02890]
rplW (TPANIC_0191): large subunit ribosomal protein L23 [K02892]
rplX (TPANIC_0200): large subunit ribosomal protein L24 [K02895]
rpmA (TPANIC_0743): large subunit ribosomal protein L27 [K02899]
rpmB (TPANIC_0362): large subunit ribosomal protein L28 [K02902]
rpmC (TPANIC_0197): large subunit ribosomal protein L29 [K02904]
rplC (TPANIC_0189): large subunit ribosomal protein L3 [K02906]
rpmD (TPANIC_0206a): large subunit ribosomal protein L30 [K02907]
rpmE (TPANIC_0255): large subunit ribosomal protein L31 [K02909]
rpmF (TPANIC_0807): large subunit ribosomal protein L32 [K02911]
rpmG (TPANIC_0234): large subunit ribosomal protein L33 [K02913]
rpmH (TPANIC_0951): large subunit ribosomal protein L34 [K02914]
rpmI (TPANIC_0849): large subunit ribosomal protein L35 [K02916]
rplD (TPANIC_0190): large subunit ribosomal protein L4 [K02926]
rplE (TPANIC_0201): large subunit ribosomal protein L5 [K02931]
rplL (TPANIC_0240): large subunit ribosomal protein L7/L12 [K02935]
rplI (TPANIC_0060): large subunit ribosomal protein L9 [K02939]
rpsK (TPANIC_0211): small subunit ribosomal protein S11 [K02948]
rpsL (TPANIC_0243): small subunit ribosomal protein S12 [K02950]
rpsM (TPANIC_0210): small subunit ribosomal protein S13 [K02952]
rpsN (TPANIC_0202): small subunit ribosomal protein S14 [K02954]
rpsO (TPANIC_0887): small subunit ribosomal protein S15 [K02956]
rpsP (TPANIC_0905): small subunit ribosomal protein S16 [K02959]
rpsQ (TPANIC_0198): small subunit ribosomal protein S17 [K02961]
rpsR (TPANIC_0061): small subunit ribosomal protein S18 [K02963]
rpsS (TPANIC_0193): small subunit ribosomal protein S19 [K02965]
rpsB (TPANIC_0606): small subunit ribosomal protein S2 [K02967]
rpsU (TPANIC_0758): small subunit ribosomal protein S21 [K02970]
rpsC (TPANIC_0195): small subunit ribosomal protein S3 [K02982]
rpsD (TPANIC_0306): small subunit ribosomal protein S4 [K02986]
rpsE (TPANIC_0206): small subunit ribosomal protein S5 [K02988]
rpsF (TPANIC_0063): small subunit ribosomal protein S6 [K02990]
rpsG (TPANIC_0244): small subunit ribosomal protein S7 [K02992]
rpsH (TPANIC_0203): small subunit ribosomal protein S8 [K02994]
rpsI (TPANIC_1024): small subunit ribosomal protein S9 [K02996]
